Treponema pallidum subsp. pallidum Nichols Houston
==================================================

Carbohydrate-active enzymes of this genome, by CAZy family (locus or protein name [GenBank protein]).
Taxonomy ID: 161
Lineage: cellular organisms; Bacteria; Pseudomonadati; Spirochaetota; Spirochaetia; Treponematales; Treponemataceae; Treponema; Treponema pallidum
Glycoside Hydrolases (GH) in 8 proteins; GlycosylTransferases (GT) in 7 proteins; Carbohydrate-Binding Modules (CBM) in 7 proteins

GH23 (1): SD22_00210 [ANI44988.1]
GH23+CBM50+CBM50 (1): SD22_03070 [ANI45870.1]
GH57 (4): SD22_00750 [ANI45073.1]; SD22_01745 [ANI45835.1]; SD23_01750 [ANI46804.1]; SD23_00755 [ANI46041.1]
GH63 (2): SD22_04580 [ANI45700.1]; SD23_04585 [ANI46668.1]
GT26 (1): SD22_01395 [ANI45180.1]
GT28 (1): SD22_02550 [ANI45362.1]
GT51 (1): SD22_03495 [ANI45510.1]
GT119 (4): SD23_02435 [ANI46315.1]; SD22_02430 [ANI45345.1]; SD23_01890 [ANI46222.1]; SD22_01885 [ANI45253.1]
CBM50 (4): SD22_01300 [ANI45166.1]; SD22_00790 [ANI45081.1]; SD22_03500 [ANI45511.1]; SD22_00205 [ANI44987.1]
CBM50+CBM50 (2): SD22_02160 [ANI45299.1]; SD22_04260 [ANI45645.1]